Organism: Priestia megaterium NBRC 15308 = ATCC 14581. Proteins placed by automatic annotation (unreviewed entries).

Sub-pathway: glutaryl-CoA from L-lysine
Step 6 of 6: dihydrolipoyllysine-residue succinyltransferase (EC 2.3.1.61). Genes: sucB (BG04_5432, A0A0B6AH74)
  N(6)-[(R)-dihydrolipoyl]-L-lysyl-[protein] + succinyl-CoA = N(6)-[(R)-S(8)-succinyldihydrolipoyl]-L-lysyl-[protein] + CoA [RHEA:15213]

Pathway: L-lysine degradation via saccharopine pathway (amino-acid degradation) in Priestia megaterium NBRC 15308 = ATCC 14581.
